Organism: Rhodopila globiformis. Proteins placed by automatic annotation (unreviewed entries).

Sub-pathway: XMP from xanthine
Step 1 of 1: xanthine phosphoribosyltransferase (EC 2.4.2.22); hypoxanthine phosphoribosyltransferase (EC 2.4.2.8). Genes: gpt (CCS01_11520, A0A2S6NI33)
  XMP + diphosphate = xanthine + 5-phospho-alpha-D-ribose 1-diphosphate [RHEA:10800]
  GMP + diphosphate = guanine + 5-phospho-alpha-D-ribose 1-diphosphate [RHEA:25424]
  IMP + diphosphate = hypoxanthine + 5-phospho-alpha-D-ribose 1-diphosphate [RHEA:17973]

Pathway: XMP biosynthesis via salvage pathway (purine metabolism) in Rhodopila globiformis.
